EMBL GEMs Echinicola vietnamensis DSM 17526: Threonine and Lysine Metabolism
Organism: Echinicola vietnamensis DSM 17526
12 reactions and 18 genes.
The model file names no subsystems; reactions are grouped by the subsystem or pathway that their identifiers have in BiGG, VMH, KEGG or MetaCyc, so a group may be only a fragment of its pathway.

1. Aspartate kinase (ASPK), EC 2.7.2.4
   L-Aspartate + ATP <-> 4-Phospho-L-aspartate + ADP  (cytosol)
   Genes: WP_015265053.1 or WP_015265814.1

2. Aspartate-semialdehyde dehydrogenase (ASAD), EC 1.2.1.11
   L-Aspartate 4-semialdehyde + Nicotinamide adenine dinucleotide phosphate + Phosphate <-> 4-Phospho-L-aspartate + H+ + Nicotinamide adenine dinucleotide phosphate - reduced  (cytosol)
   Genes: WP_015264556.1

3. L-allo-threonine dehydrogenase (ATHRDHr), EC 1.1.1.381
   L-Allo-threonine + Nicotinamide adenine dinucleotide phosphate <-> L-2-Amino-3-oxobutanoate + H+ + Nicotinamide adenine dinucleotide phosphate - reduced  (cytosol)
   Genes: WP_015265641.1

4. Homoserine dehydrogenase (NADPH) (HSDy), EC 1.1.1.3
   L-Homoserine + Nicotinamide adenine dinucleotide phosphate <-> L-Aspartate 4-semialdehyde + H+ + Nicotinamide adenine dinucleotide phosphate - reduced  (cytosol)
   Genes: WP_015265814.1 or WP_015267054.1

5. Dihydrodipicolinate synthase (DHDPS)
   L-Aspartate 4-semialdehyde + Pyruvate -> 2,3-Dihydrodipicolinate + H+ + 2 H2O  (cytosol)
   Genes: WP_015264763.1 or WP_015265111.1 or WP_015267701.1 or WP_015267707.1 or WP_015268211.1

6. Dihydrodipicolinate reductase (NADPH) (DHDPRy), EC 1.3.1.26
   2,3-Dihydrodipicolinate + H+ + Nicotinamide adenine dinucleotide phosphate - reduced -> Nicotinamide adenine dinucleotide phosphate + 2,3,4,5-Tetrahydrodipicolinate  (cytosol)
   Genes: WP_015266199.1

7. Tetrahydrodipicolinate succinylase (THDPS), EC 2.3.1.117
   H2O + Succinyl-CoA + 2,3,4,5-Tetrahydrodipicolinate -> Coenzyme A + N-Succinyl-2-L-amino-6-oxoheptanedioate  (cytosol)
   Genes: WP_015264779.1 or WP_015266095.1 or WP_015267312.1

8. Succinyldiaminopimelate transaminase (SDPTA), EC 2.6.1.17
   2-Oxoglutarate + N-Succinyl-LL-2,6-diaminoheptanedioate <-> L-Glutamate + N-Succinyl-2-L-amino-6-oxoheptanedioate  (cytosol)
   Genes: WP_015263989.1

9. Succinyl-diaminopimelate desuccinylase (SDPDS), EC 3.5.1.18
   H2O + N-Succinyl-LL-2,6-diaminoheptanedioate -> LL-2,6-Diaminoheptanedioate + Succinate  (cytosol)

10. Diaminopimelate epimerase (DAPE), EC 5.1.1.7
   LL-2,6-Diaminoheptanedioate <-> Meso-2,6-Diaminoheptanedioate  (cytosol)
   Genes: WP_015265259.1

11. Diaminopimelate decarboxylase (DAPDC), EC 4.1.1.20
   Meso-2,6-Diaminoheptanedioate + H+ -> CO2 + L-Lysine  (cytosol)
   Genes: WP_015265130.1

12. Threonine synthase (THRS), EC 4.2.3.1
   H2O + O-Phospho-L-homoserine -> Phosphate + L-Threonine  (cytosol)
   Genes: WP_015265816.1

Genes: WP_015264556.1, WP_015265053.1, WP_015265814.1, WP_015265641.1, WP_015265130.1, WP_015265259.1, WP_015266199.1, WP_015264763.1, WP_015265111.1, WP_015267701.1, WP_015267707.1, WP_015268211.1, WP_015267054.1, WP_015263989.1, WP_015264779.1, WP_015266095.1, WP_015267312.1, WP_015265816.1